Porphyrin metabolism - Candidatus Steffania adelgidicola
KEGG pathway sade00860
Organism: Candidatus Steffania adelgidicola (Prokaryotes > Bacteria > other Gammaproteobacteria > Steffania)
Derived from the reference map by orthology, which does not show that the pathway is active here.
Only part of this genome's gene assignments is listed here.
Class: Metabolism > Metabolism of cofactors and vitamins

Reactions
  L-Glutamate => L-Glutamyl-tRNA(Glu). tRNA(Glu) + L-Glutamate + ATP <=> L-Glutamyl-tRNA(Glu) + Diphosphate + AMP (R05578, EC 6.1.1.17). Catalysed by glutamyl-tRNA synthetase: gltX (GFK82_00057).
  Heme => Heme O. Heme + H2O + trans,trans-Farnesyl diphosphate <=> Heme O + Diphosphate (R07411, EC 2.5.1.141). Catalysed by heme o synthase: cyoE (GFK82_00288).
